# edn2
Organism: Xenopus tropicalis

Receptors in cell-cell communication lists:
1. ednra: listed by ConnectomeDB2025; inferred from the human pair; PMID 9082970
2. ednrb: listed by ConnectomeDB2025; inferred from the human pair; PMID 2175397